CTP biosynthesis via de novo pathway in Amycolatopsis suaedae

Class: Pyrimidine metabolism. Proteins placed by automatic annotation (unreviewed entries).

Sub-pathway: UDP from UMP (UMPK route)
Step 1 of 1: UMP kinase (EC 2.7.4.22). Genes: pyrH (EWH70_07960, A0A4Q7JBY6)
  UMP + ATP = UDP + ADP [RHEA:24400]

Sub-pathway: CTP from UDP
Step 2 of 2: CTP synthase (glutamine hydrolyzing) (EC 6.3.4.2). Genes: pyrG (EWH70_30445, A0A4Q7J1M1)
  UTP + L-glutamine + ATP + H2O = CTP + L-glutamate + ADP + phosphate + 2 H(+) [RHEA:26426]
  L-glutamine + H2O = L-glutamate + NH4(+) [RHEA:15889]
  UTP + NH4(+) + ATP = CTP + ADP + phosphate + 2 H(+) [RHEA:16597]
